RNA processing > pre-mRNA splicing > U2-type-intron-specific major spliceosome > U4/U6 small nuclear ribonucleoprotein particle (snRNP)
Zea mays, MapMan bin assignment (PLAZA 5.0)

Identifier: 16.2.1.3
Parent bin: RNA processing > pre-mRNA splicing > U2-type-intron-specific major spliceosome
Child terms with annotated genes: RNA processing > pre-mRNA splicing > U2-type-intron-specific major spliceosome > U4/U6 small nuclear ribonucleoprotein particle (snRNP) > protein factor (PRPF3) (2); RNA processing > pre-mRNA splicing > U2-type-intron-specific major spliceosome > U4/U6 small nuclear ribonucleoprotein particle (snRNP) > protein factor (PRPF31) (1); RNA processing > pre-mRNA splicing > U2-type-intron-specific major spliceosome > U4/U6 small nuclear ribonucleoprotein particle (snRNP) > protein factor (NHP2L1/SNU13) (10)

RNA processing > pre-mRNA splicing > U2-type-intron-specific major spliceosome > U4/U6 small nuclear ribonucleoprotein particle (snRNP) > protein factor (PRPF3) (2):
LOC100279564, LOC100217215

RNA processing > pre-mRNA splicing > U2-type-intron-specific major spliceosome > U4/U6 small nuclear ribonucleoprotein particle (snRNP) > protein factor (PRPF31) (1):
LOC100194058

RNA processing > pre-mRNA splicing > U2-type-intron-specific major spliceosome > U4/U6 small nuclear ribonucleoprotein particle (snRNP) > protein factor (NHP2L1/SNU13) (10):
LOC103633413, LOC109945944, Zm00001eb141200, LOC103652757, LOC100303837, Zm00001eb136210, LOC100383935, Zm00001eb203290, LOC100193012, Zm00001eb166300
